Organism: Paracoccus thiocyanatus. Proteins placed by automatic annotation (unreviewed entries).

Sub-pathway: XMP from IMP
Step 1 of 1: IMP dehydrogenase (EC 1.1.1.205). Genes: guaB (DIE28_07485, A0A3D8PBS7)
  IMP + NAD(+) + H2O = XMP + NADH + H(+) [RHEA:11708]

Pathway: XMP biosynthesis via de novo pathway (purine metabolism) in Paracoccus thiocyanatus.
